TCA cycle, glyoxylate bypass in Mariluticola halotolerans LMO-2

Genome GCF_021611515.1 (Alphaproteobacteria); 2 of 2 orthologous groups present.

- AceA, Isocitrate lyase (COG2224; EC 4.1.3.1): L1P08_RS15810 (WP_303617950.1, 433 aa)
  D-threo-isocitrate = glyoxylate + succinate
- AceB, Malate synthase (COG2225; EC 2.3.3.9): L1P08_RS15815 (WP_303617951.1, 717 aa)
  glyoxylate + acetyl-CoA + H2O = (S)-malate + CoA + H(+)
